A KEGG organism pathway
Organism: Montipora capricornis (leaf plate montipora) (Eukaryotes > Animals > other Eumetazoa > Cnidarians)
Derived from the reference map by orthology, which does not show that the pathway is active here.
Only part of this genome's gene assignments is listed here.

## Reactions
  Sulfate <=> Adenylyl sulfate. ATP + Sulfate <=> Diphosphate + Adenylyl sulfate (R00529, EC 2.7.7.4). Catalysed by 3'-phosphoadenosine 5'-phosphosulfate synthase: 138022303.
  Adenylyl sulfate => 3'-Phosphoadenylyl sulfate. ATP + Adenylyl sulfate <=> ADP + 3'-Phosphoadenylyl sulfate (R00509, EC 2.7.1.25). Catalysed by 3'-phosphoadenosine 5'-phosphosulfate synthase: 138022303.
  O-Acetyl-L-serine + Hydrogen sulfide => L-Cysteine. O-Acetyl-L-serine + Hydrogen sulfide <=> L-Cysteine + Acetate (R00897, EC 2.5.1.47). Catalysed by cysteine synthase: 138049906.
  3'-Phosphoadenylyl sulfate => Adenylyl sulfate. 3'-Phosphoadenylyl sulfate + H2O <=> Adenylyl sulfate + Orthophosphate (R00508, EC 3.1.3.7). Catalysed by 3'(2'), 5'-bisphosphate nucleotidase: 138027913; Golgi-resident PAP phosphatase: 138047224.
  Sulfite => Sulfate. Sulfite + Oxygen + H2O <=> Sulfate + Hydrogen peroxide (R00533, EC 1.8.3.1). Catalysed by sulfite oxidase: 138024289.
  Hydrogen sulfide => S-Sulfanylglutathione. Hydrogen sulfide + Glutathione + Quinone <=> S-Sulfanylglutathione + Hydroquinone (R11929, EC 1.8.5.8). Catalysed by eukaryotic sulfide quinone oxidoreductase: 138040840.
  S-Sulfanylglutathione => Sulfite. S-Sulfanylglutathione + Oxygen + H2O <=> Glutathione + Sulfite (R08678, EC 1.13.11.18). Catalysed by sulfur dioxygenase: 138022264.
  Thiosulfate => Sulfite. Thiosulfate + Cyanide ion <=> Sulfite + Thiocyanate (R01931, EC 2.8.1.1). Catalysed by thiosulfate/3-mercaptopyruvate sulfurtransferase: 138022820, 138047391.

The pathway described above: Sulfur metabolism - Montipora capricornis (leaf plate montipora)
KEGG pathway mcaz00920
Class: Metabolism > Energy metabolism
